GDP-L-fucose biosynthesis via de novo pathway in Pteropus alecto

Class: Nucleotide-sugar biosynthesis. Proteins placed by automatic annotation (unreviewed entries).

Sub-pathway: GDP-L-fucose from GDP-alpha-D-mannose
Step 1 of 2: GDP-mannose 4,6-dehydratase (EC 4.2.1.47). Genes: PAL_GLEAN10002895 (L5JUG5)
  GDP-alpha-D-mannose = GDP-4-dehydro-alpha-D-rhamnose + H2O [RHEA:23820]
